A KEGG organism pathway
Organism: Dechloromonas aquae (Prokaryotes > Bacteria > Betaproteobacteria > Dechloromonas)
Projected from a reference pathway through KEGG orthologs, so not all of it need apply to this organism.
Only part of this genome's gene assignments is listed here.

## Reaction sequence 1 (genes listed for only part of it)
1) UDP => dUDP. Reaction R02018.
2) dUDP <=> dUTP. ATP + dUDP <=> ADP + dUTP (R02331, EC 2.7.4.6). Catalysed by nucleoside-diphosphate kinase: ndk (VX159_04460).
3) dUTP => dUMP. dUTP + H2O <=> dUMP + Diphosphate (R02100, EC 3.6.1.23). Catalysed by dUTP diphosphatase: dut (VX159_11870).
4) dUMP => dTMP. Reaction R02101 or R06613.
5) dTMP => dTDP. ATP + dTMP <=> ADP + dTDP (R02094, EC 2.7.4.9). Catalysed by dTMP kinase: tmk (VX159_07990).
6) dTDP <=> dTTP. ATP + dTDP <=> ADP + dTTP (R02093, EC 2.7.4.6). Catalysed by nucleoside-diphosphate kinase: ndk.

## Reaction sequence 2 (genes listed for only part of it)
1) UMP <=> UDP. ATP + UMP <=> ADP + UDP (R00158, EC 2.7.4.22). Catalysed by uridylate kinase: pyrH (VX159_09850).
2) UDP <=> UTP. ATP + UDP <=> ADP + UTP (R00156, EC 2.7.4.6). Catalysed by nucleoside-diphosphate kinase: ndk.
3) UTP => CTP. Reaction R00571 or R00573.
4) CTP <=> CDP. ATP + CDP <=> ADP + CTP (R00570, EC 2.7.4.6). Catalysed by nucleoside-diphosphate kinase: ndk.

## Further reactions
L-Glutamine => Carbamoyl phosphate. 2 ATP + L-Glutamine + HCO3- + H2O <=> 2 ADP + Orthophosphate + L-Glutamate + Carbamoyl phosphate (R00575, EC 6.3.5.5). Catalysed by carbamoyl-phosphate synthase large subunit: carB (VX159_04965); carbamoyl-phosphate synthase small subunit: carA (VX159_04960).
N-Carbamoyl-L-aspartate <=> (S)-Dihydroorotate. (S)-Dihydroorotate + H2O <=> N-Carbamoyl-L-aspartate (R01993, EC 3.5.2.3). Catalysed by dihydroorotase: VX159_00795.
Orotate + 5-Phospho-alpha-D-ribose 1-diphosphate <=> Orotidine 5'-phosphate. Orotidine 5'-phosphate + Diphosphate <=> Orotate + 5-Phospho-alpha-D-ribose 1-diphosphate (R01870, EC 2.4.2.10). Catalysed by orotate phosphoribosyltransferase: pyrE (VX159_15595).
Orotidine 5'-phosphate => UMP. Orotidine 5'-phosphate <=> UMP + CO2 (R00965, EC 4.1.1.23). Catalysed by orotidine-5'-phosphate decarboxylase: pyrF (VX159_12780).
Uracil => UMP. UMP + Diphosphate <=> Uracil + 5-Phospho-alpha-D-ribose 1-diphosphate (R00966, EC 2.4.2.9). Catalysed by uracil phosphoribosyltransferase: upp (VX159_07650); pyrimidine operon attenuation protein / uracil phosphoribosyltransferase: pyrR (VX159_00785).
UMP => Uridine. UMP + H2O <=> Uridine + Orthophosphate (R00963, EC 3.1.3.5). Catalysed by 5'/3'-nucleotidase: surE (VX159_06150).
dUMP => dUDP. ATP + dUMP <=> ADP + dUDP (R02098, EC 2.7.4.9). Catalysed by dTMP kinase: tmk.
dUMP => Deoxyuridine. dUMP + H2O <=> Deoxyuridine + Orthophosphate (R02102, EC 3.1.3.5). Catalysed by 5'/3'-nucleotidase: surE.
dTMP => Thymidine. dTMP + H2O <=> Thymidine + Orthophosphate (R01569, EC 3.1.3.5). Catalysed by 5'/3'-nucleotidase: surE.
CMP => Cytidine. CMP + H2O <=> Cytidine + Orthophosphate (R00511, EC 3.1.3.5). Catalysed by 5'/3'-nucleotidase: surE.
dCDP <=> dCTP. ATP + dCDP <=> ADP + dCTP (R02326, EC 2.7.4.6). Catalysed by nucleoside-diphosphate kinase: ndk.
dCMP => Deoxycytidine. dCMP + H2O <=> Deoxycytidine + Orthophosphate (R01664, EC 3.1.3.5). Catalysed by 5'/3'-nucleotidase: surE.
2'-Deoxy-5-hydroxymethylcytidine-5'-diphosphate => 2'-Deoxy-5-hydroxymethylcytidine-5'-triphosphate. 2'-Deoxy-5-hydroxymethylcytidine-5'-diphosphate + ATP <=> 2'-Deoxy-5-hydroxymethylcytidine-5'-triphosphate + ADP (R00139, EC 2.7.4.6). Catalysed by nucleoside-diphosphate kinase: ndk.
dCTP => dUTP. dCTP + H2O <=> dUTP + Ammonia (R02325, EC 3.5.4.13). Catalysed by dCTP deaminase: dcd (VX159_13220).
3'-UMP => Uridine. 3'-UMP + H2O <=> Uridine + Orthophosphate (R01877, EC 3.1.3.6). Catalysed by 5'/3'-nucleotidase: surE.
3'-CMP => Cytidine. 3'-CMP + H2O <=> Cytidine + Orthophosphate (R02370, EC 3.1.3.6). Catalysed by 5'/3'-nucleotidase: surE.

This pathway is Pyrimidine metabolism - Dechloromonas aquae.
KEGG pathway daj00240
Class: Metabolism > Nucleotide metabolism
